Methane metabolism - Streptomyces lividans
KEGG pathway slv00680
Organism: Streptomyces lividans (Prokaryotes > Bacteria > Actinomycetota > Streptomyces)
Derived from the reference map by orthology, which does not show that the pathway is active here.
Class: Metabolism > Energy metabolism

Methane is metabolized principally by methanotrophs and methanogens in the global carbon cycle. Methanotrophs consume methane as the only source of carbon, while methanogens produce methane as a metabolic byproduct. Methylotrophs, which are microorganisms that can obtain energy for growth by oxidizing one-carbon compounds, such as methanol and methane, are situated between methanotrophs and methanogens. Methanogens can obtain energy for growth by converting a limited number of substrates to methane under anaerobic conditions. Three types of methanogenic pathways are known: CO2 to methane, methanol to methane, and acetate to methane. Methanogens use 2-mercaptoethanesulfonate (CoM; coenzyme M) as the terminal methyl carrier in methanogenesis and have four enzymes for CoM biosynthesis. Coenzyme B-Coenzyme M heterodisulfide reductase (Hdr), requiring for the final reaction steps of methanogenic pathway, is divided into two types: cytoplasmic HdrABC in most methanogens and membrane-bound HdrED in Methanosarcina species. In methanotrophs and methyltrophs methane is oxidized to form formaldehyde, which is at the diverging point for further oxidation to CO2 for energy source and assimilation for biosynthesis. There are three pathways that convert formaldehyde to C2 or C3 compounds: serine pathway, ribulose monophosphate pathway, and xylulose monophosphate pathway. The first two pathways are found in prokaryotes and the third is found in yeast. As a special case of methylotrophs, various amines can be used as carbon sources in trimethylamine metabolism.

[Serine biosynthesis, glycerate-3P => serine (module M00020, complete in this genome)]
1) 3-Phospho-D-glycerate => 3-Phosphonooxypyruvate. 3-Phospho-D-glycerate + NAD+ <=> 3-Phosphonooxypyruvate + NADH + H+ (R01513, EC 1.1.1.95). Catalysed by D-3-phosphoglycerate dehydrogenase / 2-oxoglutarate reductase: serA (SLIV_10930), SLIV_36235.
2) 3-Phosphonooxypyruvate => O-Phospho-L-serine. O-Phospho-L-serine + 2-Oxoglutarate <=> 3-Phosphonooxypyruvate + L-Glutamate (R04173, EC 2.6.1.52). Catalysed by phosphoserine aminotransferase: serC (SLIV_16595).
3) O-Phospho-L-serine => L-Serine. O-Phospho-L-serine + H2O <=> L-Serine + Orthophosphate (R00582, EC 3.1.3.3). Catalysed by phosphoserine phosphatase: serB (SLIV_28680).

[F420 biosynthesis, archaea (module M00378, partly present)]
1) 5-Amino-6-(1-D-ribitylamino)uracil => 5-Amino-5-(4-hydroxybenzyl)-6-(D-ribitylimino)-5,6-dihydrouracil. 5-Amino-6-(1-D-ribitylamino)uracil + L-Tyrosine + S-Adenosyl-L-methionine <=> 5-Amino-5-(4-hydroxybenzyl)-6-(D-ribitylimino)-5,6-dihydrouracil + Iminoglycine + L-Methionine + 5'-Deoxyadenosine (R12161, EC 2.5.1.147). Catalysed by FO synthase: fbiC (SLIV_16290).
2) 5-Amino-5-(4-hydroxybenzyl)-6-(D-ribitylimino)-5,6-dihydrouracil => 7,8-Didemethyl-8-hydroxy-5-deazariboflavin. 5-Amino-5-(4-hydroxybenzyl)-6-(D-ribitylimino)-5,6-dihydrouracil + S-Adenosyl-L-methionine <=> 7,8-Didemethyl-8-hydroxy-5-deazariboflavin + Ammonia + L-Methionine + 5'-Deoxyadenosine (R12162, EC 4.3.1.32). Catalysed by FO synthase: fbiC.
3) New starting compound: (2S)-2-Phospholactate => (2S)-Lactyl-2-diphospho-5'-guanosine. (2S)-2-Phospholactate + GTP <=> (2S)-Lactyl-2-diphospho-5'-guanosine + Diphosphate (R09397, EC 2.7.7.68). Catalysed by 2-phospho-L-lactate/phosphoenolpyruvate guanylyltransferase: cofC (SLIV_10690).
4) (2S)-Lactyl-2-diphospho-5'-guanosine + 7,8-Didemethyl-8-hydroxy-5-deazariboflavin => Coenzyme F420-0. 7,8-Didemethyl-8-hydroxy-5-deazariboflavin + (2S)-Lactyl-2-diphospho-5'-guanosine <=> Coenzyme F420-0 + GMP (R09398, EC 2.7.8.28). Catalysed by LPPG:FO 2-phospho-L-lactate transferase: cofD (SLIV_22515).
5) Coenzyme F420-0 => Coenzyme F420-1. Coenzyme F420-0 + GTP + L-Glutamate <=> Coenzyme F420-1 + GDP + Orthophosphate (R09399, EC 6.3.2.31). Catalysed by dehydro coenzyme F420 reductase / coenzyme F420-0:L-glutamate ligase / coenzyme F420-1:gamma-L-glutamate ligase: fbiB (SLIV_22510).
6) Coenzyme F420-1 => Coenzyme F420. Coenzyme F420-1 + GTP + L-Glutamate <=> Coenzyme F420 + GDP + Orthophosphate (R09400, EC 6.3.2.34). Catalysed by dehydro coenzyme F420 reductase / coenzyme F420-0:L-glutamate ligase / coenzyme F420-1:gamma-L-glutamate ligase: fbiB.

[Formaldehyde assimilation, ribulose monophosphate pathway (module M00345, partly present)]
1) D-Ribulose 5-phosphate + Formaldehyde => D-arabino-Hex-3-ulose 6-phosphate. Reaction R05338. No gene is listed for this step.
2) D-arabino-Hex-3-ulose 6-phosphate => D-Fructose 6-phosphate. Reaction R05339. No gene is listed for this step.
3) D-Fructose 6-phosphate => D-Fructose 1,6-bisphosphate. ATP + D-Fructose 6-phosphate <=> ADP + D-Fructose 1,6-bisphosphate (R00756, EC 2.7.1.11). Catalysed by ATP-dependent phosphofructokinase / diphosphate-dependent phosphofructokinase: pfkA2 (SLIV_11375), pfkA1 (SLIV_27110), pfkA3 (SLIV_31725).
4) D-Fructose 1,6-bisphosphate <=> D-Glyceraldehyde 3-phosphate. D-Fructose 1,6-bisphosphate <=> Glycerone phosphate + D-Glyceraldehyde 3-phosphate (R01068, EC 4.1.2.13). Catalysed by fructose-bisphosphate aldolase, class II: SLIV_09345, fba (SLIV_20045).

[Further reactions]
Glycine => L-Serine. 5,10-Methylenetetrahydrofolate + Glycine + H2O <=> Tetrahydrofolate + L-Serine (R00945, EC 2.1.2.1). Catalysed by glycine hydroxymethyltransferase: glyA1 (SLIV_11155), glyA2 (SLIV_11670), glyA3 (SLIV_14185).
2-Phospho-D-glycerate <=> Phosphoenolpyruvate. 2-Phospho-D-glycerate <=> Phosphoenolpyruvate + H2O (R00658, EC 4.2.1.11). Catalysed by enolase 1/2/3: eno2 (SLIV_01125), eno1 (SLIV_22205).
Phosphoenolpyruvate => Oxaloacetate. Orthophosphate + Oxaloacetate <=> H2O + Phosphoenolpyruvate + CO2 (R00345, EC 4.1.1.31). Catalysed by phosphoenolpyruvate carboxylase: ppc (SLIV_22045).
Oxaloacetate => (S)-Malate. (S)-Malate + NAD+ <=> Oxaloacetate + NADH + H+ (R00342, EC 1.1.1.37). Catalysed by malate dehydrogenase: mdh (SLIV_14235).
Acetate <=> Acetyl phosphate. ATP + Acetate <=> ADP + Acetyl phosphate (R00315, EC 2.7.2.1). Catalysed by acetate kinase: ackA (SLIV_11385).
Acetyl phosphate <=> Acetyl-CoA. Acetyl-CoA + Orthophosphate <=> CoA + Acetyl phosphate (R00230, EC 2.3.1.8). Catalysed by phosphate acetyltransferase: pta (SLIV_11380).
Acetate <=> Acetyl-CoA. ATP + Acetate + CoA <=> AMP + Diphosphate + Acetyl-CoA (R00235, EC 6.2.1.1). Catalysed by acetyl-CoA synthetase: SLIV_07160, acsA (SLIV_20470).
D-Glyceraldehyde 3-phosphate => (5-Formylfuran-3-yl)methyl phosphate. (5-Formylfuran-3-yl)methyl phosphate + Orthophosphate + 2 H2O <=> 2 D-Glyceraldehyde 3-phosphate (R10935, EC 4.2.3.153). Catalysed by (5-formylfuran-3-yl)methyl phosphate synthase: SLIV_06225.
(2R)-O-Phospho-3-sulfolactate => (2R)-3-Sulfolactate. (2R)-O-Phospho-3-sulfolactate + H2O <=> (2R)-3-Sulfolactate + Orthophosphate (R05789, EC 3.1.3.71). Catalysed by 2-phosphosulfolactate phosphatase: comB (SLIV_01260).
(2R)-3-Sulfolactate => 3-Sulfopyruvate. (2R)-3-Sulfolactate + NAD+ <=> 3-Sulfopyruvate + NADH + H+ (R07136, EC 1.1.1.37). Catalysed by malate dehydrogenase: mdh.
D-Fructose 1,6-bisphosphate => D-Fructose 6-phosphate. D-Fructose 1,6-bisphosphate + H2O <=> D-Fructose 6-phosphate + Orthophosphate (R00762, EC 3.1.3.11). Catalysed by fructose-1,6-bisphosphatase II: glpX (SLIV_13150).
L-Serine => 5,10-Methylenetetrahydromethanopterin. L-Serine + 5,6,7,8-Tetrahydromethanopterin <=> 5,10-Methylenetetrahydromethanopterin + Glycine + H2O (R09099, EC 2.1.2.1). Catalysed by glycine hydroxymethyltransferase: glyA1, glyA2, glyA3.
2-Phospho-D-glycerate <=> 3-Phospho-D-glycerate (R01518, EC 5.4.2.11). Catalysed by 2,3-bisphosphoglycerate-dependent phosphoglycerate mutase: gpmA (SLIV_17330); 2,3-bisphosphoglycerate-dependent phosphoglycerate mutase: SLIV_08510.
Phosphoenolpyruvate => Enolpyruvoyl-2-diphospho-5'-guanosine. Phosphoenolpyruvate + GTP <=> Enolpyruvoyl-2-diphospho-5'-guanosine + Diphosphate (R12646, EC 2.7.7.105). Catalysed by 2-phospho-L-lactate/phosphoenolpyruvate guanylyltransferase: cofC.
Enolpyruvoyl-2-diphospho-5'-guanosine + 7,8-Didemethyl-8-hydroxy-5-deazariboflavin => Dehydro coenzyme F420-0. Enolpyruvoyl-2-diphospho-5'-guanosine + 7,8-Didemethyl-8-hydroxy-5-deazariboflavin <=> GMP + Dehydro coenzyme F420-0 (R12648, EC 2.7.8.28). Catalysed by LPPG:FO 2-phospho-L-lactate transferase: cofD.
Dehydro coenzyme F420-0 => Coenzyme F420-0. Coenzyme F420-0 + FMN <=> Dehydro coenzyme F420-0 + Reduced FMN (R12720, EC 1.3.8.17). Catalysed by dehydro coenzyme F420 reductase / coenzyme F420-0:L-glutamate ligase / coenzyme F420-1:gamma-L-glutamate ligase: fbiB.
Formaldehyde => Formate. Formaldehyde + NAD+ + H2O <=> Formate + NADH + H+ (R00604, EC 1.2.1.46). Catalysed by glutathione-independent formaldehyde dehydrogenase: fdhA (SLIV_18130).
S-(Hydroxymethyl)glutathione => S-Formylglutathione. S-(Hydroxymethyl)glutathione + NAD+ <=> S-Formylglutathione + NADH + H+ (R06983, EC 1.1.1.284). Catalysed by S-(hydroxymethyl)glutathione dehydrogenase / alcohol dehydrogenase: SLIV_29215.

[Compounds on the reference map, across all species]
CO2; Pyruvate; Acetyl-CoA; Acetate; Oxaloacetate; Glycine; Glyoxylate; Formate; L-Serine; Formaldehyde; Phosphoenolpyruvate; L-Tyrosine; D-Fructose 6-phosphate; Tetrahydrofolate; Glycerone phosphate; D-Glyceraldehyde 3-phosphate; Methanol; 5,10-Methylenetetrahydrofolate; (S)-Malate; Hydroxypyruvate; Glycerone; 3-Phospho-D-glycerate; D-Ribulose 5-phosphate; Methylamine; Acetyl phosphate; D-Xylulose 5-phosphate; CO; D-Glycerate; 2-Oxoadipate; D-Fructose 1,6-bisphosphate; Tyramine; Dimethylamine; Trimethylamine; Sulfoacetaldehyde; 2-Phospho-D-glycerate; Methanofuran; Coenzyme F420; Formylmethanofuran; O-Phospho-L-serine; S-Formylglutathione; N-Methyl-L-glutamate; Reduced coenzyme F420; Trimethylamine N-oxide; 5,6,7,8-Tetrahydromethanopterin; 5-Formyl-5,6,7,8-tetrahydromethanopterin; Methane; 3-Phosphonooxypyruvate; Coenzyme M; 2-(Methylthio)ethanesulfonate; 5,10-Methenyltetrahydromethanopterin; L-Malyl-CoA; 5,10-Methylenetetrahydromethanopterin; 5-Methyl-5,6,7,8-tetrahydromethanopterin; Coenzyme B; 5-Amino-6-(1-D-ribitylamino)uracil; Coenzyme M 7-mercaptoheptanoylthreonine-phosphate heterodisulfide; 3-Sulfopyruvate; D-arabino-Hex-3-ulose 6-phosphate; (2R)-O-Phospho-3-sulfolactate; (2R)-3-Sulfolactate; S-(Hydroxymethyl)glutathione; (R)-(Homo)2-citrate; 2-Oxopimelate; 2-Oxosuberate; 7-Oxoheptanoic acid; 7-Mercaptoheptanoic acid; 7-Mercaptoheptanoylthreonine; (-)-threo-Iso(homo)2-citrate; (R)-(Homo)3-citrate; (-)-threo-Iso(homo)3-citrate; 5-Methyl-H4SPT; Tetrahydrosarcinapterin; Coenzyme F420-3; Coenzyme F420-1; Coenzyme F420-0; 7,8-Didemethyl-8-hydroxy-5-deazariboflavin; (2S)-Lactyl-2-diphospho-5'-guanosine; (2S)-2-Phospholactate; cis-(Homo)2-aconitate; cis-(Homo)3-aconitate; gamma-Glutamyltyramine; (5-Formylfuran-3-yl)methyl phosphate; [5-(Aminomethyl)furan-3-yl]methyl phosphate; [5-(Aminomethyl)furan-3-yl]methyl diphosphate; (4-{4-[2-(gamma-L-Glutamylamino)ethyl]phenoxymethyl}furan-2-yl)methanamine; 5-Amino-5-(4-hydroxybenzyl)-6-(D-ribitylimino)-5,6-dihydrouracil; Dehydro coenzyme F420-0; Enolpyruvoyl-2-diphospho-5'-guanosine

[Modules complete in this genome]
Serine biosynthesis, glycerate-3P => serine (M00020)

[Related pathways]
Glycolysis / Gluconeogenesis; Pentose phosphate pathway; Glycine, serine and threonine metabolism; Lysine biosynthesis; Glyoxylate and dicarboxylate metabolism; Other carbon fixation pathways; Riboflavin metabolism; Folate biosynthesis; Nitrogen metabolism; Sulfur metabolism
